A KEGG organism pathway
Organism: Asticcacaulis sp. ZE23SCel15 (Prokaryotes > Bacteria > Alphaproteobacteria > Asticcacaulis)
Genes are placed on KEGG's reference pathway by orthology. The organism may not use every step.

Reaction sequence 1:
1. 5-Phospho-alpha-D-ribose 1-diphosphate + L-Glutamine => 5-Phosphoribosylamine. 5-Phosphoribosylamine + Diphosphate + L-Glutamate <=> L-Glutamine + 5-Phospho-alpha-D-ribose 1-diphosphate + H2O (R01072, EC 2.4.2.14). Catalysed by amidophosphoribosyltransferase: purF (Q1W73_11720).
2. 5-Phosphoribosylamine => 5'-Phosphoribosylglycinamide. ATP + 5-Phosphoribosylamine + Glycine <=> ADP + Orthophosphate + 5'-Phosphoribosylglycinamide (R04144, EC 6.3.4.13). Catalysed by phosphoribosylamine---glycine ligase: purD (Q1W73_15265).
3. 5'-Phosphoribosylglycinamide => 5'-Phosphoribosyl-N-formylglycinamide. 10-Formyltetrahydrofolate + 5'-Phosphoribosylglycinamide <=> Tetrahydrofolate + 5'-Phosphoribosyl-N-formylglycinamide (R04325, EC 2.1.2.2). Catalysed by phosphoribosylglycinamide formyltransferase 1: purN (Q1W73_11875).
4. 5'-Phosphoribosyl-N-formylglycinamide => 2-(Formamido)-N1-(5'-phosphoribosyl)acetamidine. ATP + 5'-Phosphoribosyl-N-formylglycinamide + L-Glutamine + H2O <=> ADP + Orthophosphate + 2-(Formamido)-N1-(5'-phosphoribosyl)acetamidine + L-Glutamate (R04463, EC 6.3.5.3). Catalysed by phosphoribosylformylglycinamidine synthase subunit PurS: purS (Q1W73_11295); phosphoribosylformylglycinamidine synthase subunit PurQ / glutaminase: purQ (Q1W73_11290); phosphoribosylformylglycinamidine synthase subunit PurL: purL (Q1W73_11285).
5. 2-(Formamido)-N1-(5'-phosphoribosyl)acetamidine => Aminoimidazole ribotide. ATP + 2-(Formamido)-N1-(5'-phosphoribosyl)acetamidine <=> ADP + Orthophosphate + Aminoimidazole ribotide (R04208, EC 6.3.3.1). Catalysed by phosphoribosylformylglycinamidine cyclo-ligase: purM (Q1W73_11880).
6. Aminoimidazole ribotide => 5-Carboxyamino-1-(5-phospho-D-ribosyl)imidazole. ATP + Aminoimidazole ribotide + HCO3- <=> ADP + Orthophosphate + 5-Carboxyamino-1-(5-phospho-D-ribosyl)imidazole (R07404, EC 6.3.4.18). Catalysed by 5-(carboxyamino)imidazole ribonucleotide synthase: Q1W73_00580.
7. 5-Carboxyamino-1-(5-phospho-D-ribosyl)imidazole <=> 1-(5-Phospho-D-ribosyl)-5-amino-4-imidazolecarboxylate (R07405, EC 5.4.99.18). Catalysed by 5-(carboxyamino)imidazole ribonucleotide mutase: purE (Q1W73_00585).
8. 1-(5-Phospho-D-ribosyl)-5-amino-4-imidazolecarboxylate <=> 1-(5'-Phosphoribosyl)-5-amino-4-(N-succinocarboxamide)-imidazole. ATP + 1-(5-Phospho-D-ribosyl)-5-amino-4-imidazolecarboxylate + L-Aspartate <=> ADP + Orthophosphate + 1-(5'-Phosphoribosyl)-5-amino-4-(N-succinocarboxamide)-imidazole (R04591, EC 6.3.2.6). Catalysed by phosphoribosylaminoimidazole-succinocarboxamide synthase: Q1W73_11300.
9. 1-(5'-Phosphoribosyl)-5-amino-4-(N-succinocarboxamide)-imidazole <=> 1-(5'-Phosphoribosyl)-5-amino-4-imidazolecarboxamide. 1-(5'-Phosphoribosyl)-5-amino-4-(N-succinocarboxamide)-imidazole <=> Fumarate + 1-(5'-Phosphoribosyl)-5-amino-4-imidazolecarboxamide (R04559, EC 4.3.2.2). Catalysed by adenylosuccinate lyase: purB (Q1W73_11325).
10. 1-(5'-Phosphoribosyl)-5-amino-4-imidazolecarboxamide => 1-(5'-Phosphoribosyl)-5-formamido-4-imidazolecarboxamide. 10-Formyltetrahydrofolate + 1-(5'-Phosphoribosyl)-5-amino-4-imidazolecarboxamide <=> Tetrahydrofolate + 1-(5'-Phosphoribosyl)-5-formamido-4-imidazolecarboxamide (R04560, EC 2.1.2.3). Catalysed by phosphoribosylaminoimidazolecarboxamide formyltransferase / IMP cyclohydrolase: purH (Q1W73_04540).
11. 1-(5'-Phosphoribosyl)-5-formamido-4-imidazolecarboxamide <=> IMP. IMP + H2O <=> 1-(5'-Phosphoribosyl)-5-formamido-4-imidazolecarboxamide (R01127, EC 3.5.4.10). Catalysed by phosphoribosylaminoimidazolecarboxamide formyltransferase / IMP cyclohydrolase: purH.

Reaction sequence 2 (genes listed for only part of it):
1. AMP => IMP. Reaction R00181. No gene is listed for this step.
2. IMP => Inosine. IMP + H2O <=> Inosine + Orthophosphate (R01126, EC 3.1.3.5). Catalysed by 5'/3'-nucleotidase: surE (Q1W73_14500).
3. From the substrate of step 1: AMP => Adenosine. AMP + H2O <=> Adenosine + Orthophosphate (R00183, EC 3.1.3.5). Catalysed by 5'/3'-nucleotidase: surE.
4. Adenosine => Inosine. Adenosine + H2O <=> Inosine + Ammonia (R01560, EC 3.5.4.4). Catalysed by purine-nucleoside/S-methyl-5'-thioadenosine phosphorylase / adenosine deaminase: pgeF (Q1W73_14605).
5. Inosine <=> Hypoxanthine. Inosine + Orthophosphate <=> Hypoxanthine + alpha-D-Ribose 1-phosphate (R01863, EC 2.4.2.1). Catalysed by purine-nucleoside/S-methyl-5'-thioadenosine phosphorylase / adenosine deaminase: pgeF.
6. Hypoxanthine => Xanthine. Hypoxanthine + NAD+ + H2O <=> Xanthine + NADH + H+ (R01768, EC 1.17.1.4). Catalysed by xanthine dehydrogenase YagR molybdenum-binding subunit: paoC (Q1W73_03315); xanthine dehydrogenase YagS FAD-binding subunit: Q1W73_03310; xanthine dehydrogenase YagT iron-sulfur-binding subunit: paoA (Q1W73_03305).
7. Xanthine => Urate. Xanthine + NAD+ + H2O <=> Urate + NADH + H+ (R02103, EC 1.17.1.4). Catalysed by xanthine dehydrogenase YagR molybdenum-binding subunit: paoC; xanthine dehydrogenase YagS FAD-binding subunit: Q1W73_03310; xanthine dehydrogenase YagT iron-sulfur-binding subunit: paoA.

Reaction sequence 3:
1. IMP => Xanthosine 5'-phosphate. IMP + NAD+ + H2O <=> Xanthosine 5'-phosphate + NADH + H+ (R01130, EC 1.1.1.205). Catalysed by IMP dehydrogenase: guaB (Q1W73_11640).
2. Xanthosine 5'-phosphate => GMP. ATP + Xanthosine 5'-phosphate + Ammonia <=> AMP + Diphosphate + GMP (R01230, EC 6.3.5.2). Catalysed by GMP synthase (glutamine-hydrolysing): guaA (Q1W73_11655). Alternatively: ATP + Xanthosine 5'-phosphate + L-Glutamine + H2O <=> AMP + Diphosphate + GMP + L-Glutamate (R01231, EC 6.3.5.2). Catalysed by GMP synthase (glutamine-hydrolysing): guaA.
3. GMP <=> GDP. ATP + GMP <=> ADP + GDP (R00332, EC 2.7.4.8). Catalysed by guanylate kinase: gmk (Q1W73_11805).
4. GDP <=> GTP. ATP + GDP <=> ADP + GTP (R00330, EC 2.7.4.6). Catalysed by nucleoside-diphosphate kinase: ndk (Q1W73_11865).

Reaction sequence 4:
1. IMP => N6-(1,2-Dicarboxyethyl)-AMP. GTP + IMP + L-Aspartate <=> GDP + Orthophosphate + N6-(1,2-Dicarboxyethyl)-AMP (R01135, EC 6.3.4.4). Catalysed by adenylosuccinate synthase: Q1W73_06005.
2. N6-(1,2-Dicarboxyethyl)-AMP => AMP. N6-(1,2-Dicarboxyethyl)-AMP <=> Fumarate + AMP (R01083, EC 4.3.2.2). Catalysed by adenylosuccinate lyase: purB.
3. AMP <=> ADP. ATP + AMP <=> 2 ADP (R00127, EC 2.7.4.3). Catalysed by adenylate kinase: Q1W73_10850.
4. ADP <=> ATP. ATP + NDP <=> ADP + Nucleoside triphosphate (R00331, EC 2.7.4.6). Catalysed by nucleoside-diphosphate kinase: ndk.

Reaction sequence 5:
1. ADP => dADP. dADP + Thioredoxin disulfide + H2O <=> Thioredoxin + ADP (R02017, EC 1.17.4.1). Catalysed by ribonucleoside-diphosphate reductase alpha chain: Q1W73_02755, Q1W73_11920; ribonucleoside-diphosphate reductase beta chain: Q1W73_02650.
2. dADP <=> dATP. ATP + dADP <=> ADP + dATP (R01137, EC 2.7.4.6). Catalysed by nucleoside-diphosphate kinase: ndk.
3. New starting compound: GDP => dGDP. dGDP + Thioredoxin disulfide + H2O <=> GDP + Thioredoxin (R02019, EC 1.17.4.1). Catalysed by ribonucleoside-diphosphate reductase alpha chain: Q1W73_02755, Q1W73_11920; ribonucleoside-diphosphate reductase beta chain: Q1W73_02650.
4. dGDP <=> dGTP. ATP + dGDP <=> ADP + dGTP (R01857, EC 2.7.4.6). Catalysed by nucleoside-diphosphate kinase: ndk.
5. New starting compound: CDP => dCDP. dCDP + Thioredoxin disulfide + H2O <=> Thioredoxin + CDP (R02024, EC 1.17.4.1). Catalysed by ribonucleoside-diphosphate reductase alpha chain: Q1W73_02755, Q1W73_11920; ribonucleoside-diphosphate reductase beta chain: Q1W73_02650.
6. dCDP => dCTP. ATP + dCDP <=> ADP + dCTP (R02326, EC 2.7.4.6). Catalysed by nucleoside-diphosphate kinase: ndk.
7. New starting compound: UDP => dUDP. dUDP + Thioredoxin disulfide + H2O <=> Thioredoxin + UDP (R02018, EC 1.17.4.1). Catalysed by ribonucleoside-diphosphate reductase alpha chain: Q1W73_02755, Q1W73_11920; ribonucleoside-diphosphate reductase beta chain: Q1W73_02650.
8. dUDP => dUTP. ATP + dUDP <=> ADP + dUTP (R02331, EC 2.7.4.6). Catalysed by nucleoside-diphosphate kinase: ndk.

Reaction sequence 6 (genes listed for only part of it):
1. GMP => Guanosine. GMP + H2O <=> Guanosine + Orthophosphate (R01227, EC 3.1.3.5). Catalysed by 5'/3'-nucleotidase: surE.
2. Guanosine <=> Guanine. Guanosine + Orthophosphate <=> Guanine + alpha-D-Ribose 1-phosphate (R02147, EC 2.4.2.1). Catalysed by purine-nucleoside/S-methyl-5'-thioadenosine phosphorylase / adenosine deaminase: pgeF.
3. Guanine => Xanthine. Reaction R01676. No gene is listed for this step.
4. Xanthine => Urate. Reaction R02103 (paoC, Q1W73_03310, paoA), as in step 7 of reaction sequence 2.

Further reactions:
- D-Ribose 5-phosphate => 5-Phospho-alpha-D-ribose 1-diphosphate. ATP + D-Ribose 5-phosphate <=> AMP + 5-Phospho-alpha-D-ribose 1-diphosphate (R01049, EC 2.7.6.1). Catalysed by ribose-phosphate pyrophosphokinase: Q1W73_14610.
- 1-(5'-Phosphoribosyl)-5-amino-4-imidazolecarboxamide <=> 5-Amino-4-imidazolecarboxyamide. 1-(5'-Phosphoribosyl)-5-amino-4-imidazolecarboxamide + Diphosphate <=> 5-Amino-4-imidazolecarboxyamide + 5-Phospho-alpha-D-ribose 1-diphosphate (R04378, EC 2.4.2.7). Catalysed by adenine phosphoribosyltransferase: Q1W73_14650.
- AMP => Adenine. AMP + H2O <=> Adenine + D-Ribose 5-phosphate (R00182, EC 3.2.2.4). Catalysed by AMP nucleosidase: Q1W73_02680.
- Adenine => Hypoxanthine. Adenine + H2O <=> Hypoxanthine + Ammonia (R01244, EC 3.5.4.2). Catalysed by adenine deaminase: Q1W73_15490.
- Hypoxanthine => IMP. IMP + Diphosphate <=> Hypoxanthine + 5-Phospho-alpha-D-ribose 1-diphosphate (R01132, EC 2.4.2.8). Catalysed by hypoxanthine phosphoribosyltransferase: Q1W73_00170.
- dAMP <=> dADP. ATP + dAMP <=> ADP + dADP (R01547, EC 2.7.4.3). Catalysed by adenylate kinase: Q1W73_10850.
- dAMP <=> Deoxyadenosine. dAMP + H2O <=> Deoxyadenosine + Orthophosphate (R02088, EC 3.1.3.5, 3.1.3.89). Catalysed by 5'/3'-nucleotidase: surE; 5'-nucleotidase: Q1W73_11465.
- AMP <=> Adenine. AMP + Diphosphate <=> Adenine + 5-Phospho-alpha-D-ribose 1-diphosphate (R00190, EC 2.4.2.7). Catalysed by adenine phosphoribosyltransferase: Q1W73_14650.
- Adenosine <=> Adenine. Adenosine + Orthophosphate <=> Adenine + alpha-D-Ribose 1-phosphate (R01561, EC 2.4.2.1). Catalysed by purine-nucleoside/S-methyl-5'-thioadenosine phosphorylase / adenosine deaminase: pgeF.
- Xanthine => Xanthosine 5'-phosphate. Xanthosine 5'-phosphate + Diphosphate <=> Xanthine + 5-Phospho-alpha-D-ribose 1-diphosphate (R02142, EC 2.4.2.8). Catalysed by hypoxanthine phosphoribosyltransferase: Q1W73_00170.
- Xanthosine 5'-phosphate => Xanthosine. Xanthosine 5'-phosphate + H2O <=> Xanthosine + Orthophosphate (R02719, EC 3.1.3.5). Catalysed by 5'/3'-nucleotidase: surE.
- ATP => AMP. ATP + H2O <=> AMP + Diphosphate (R00087, EC 3.6.1.9). Catalysed by nucleoside triphosphate diphosphatase: mazG (Q1W73_13260).
- Guanine => GMP. GMP + Diphosphate <=> Guanine + 5-Phospho-alpha-D-ribose 1-diphosphate (R01229, EC 2.4.2.8). Catalysed by hypoxanthine phosphoribosyltransferase: Q1W73_00170.
- dGTP => dGMP. dGTP + H2O <=> dGMP + Diphosphate (R01855, EC 3.6.1.-). Catalysed by XTP/dITP diphosphohydrolase: rdgB (Q1W73_05815).
- dGMP <=> Deoxyguanosine. dGMP + H2O <=> Deoxyguanosine + Orthophosphate (R01968, EC 3.1.3.5, 3.1.3.89). Catalysed by 5'/3'-nucleotidase: surE; 5'-nucleotidase: Q1W73_11465.
- dGMP <=> dGDP. ATP + dGMP <=> ADP + dGDP (R02090, EC 2.7.4.8). Catalysed by guanylate kinase: gmk.
- N6-Succino-2-amino-2'-deoxyadenylate => dZMP. N6-Succino-2-amino-2'-deoxyadenylate <=> dZMP + Fumarate (R12851, EC 4.3.2.2). Catalysed by adenylosuccinate lyase: purB.
- dZMP => dZDP. dZMP + ATP <=> dZDP + ADP (R12852, EC 2.7.4.8). Catalysed by guanylate kinase: gmk.
- dZDP => dZTP. dZDP + ATP <=> dZTP + ADP (R12853, EC 2.7.4.6). Catalysed by nucleoside-diphosphate kinase: ndk.
- dGTP => Deoxyguanosine. dGTP + H2O <=> Deoxyguanosine + Triphosphate (R01856, EC 3.1.5.1). Catalysed by dGTPase: Q1W73_14550, Q1W73_14930.
- GTP => GMP. GTP + H2O <=> GMP + Diphosphate (R00426, EC 3.6.1.9). Catalysed by nucleoside triphosphate diphosphatase: mazG.
- GTP => Guanosine 3'-diphosphate 5'-triphosphate. ATP + GTP <=> AMP + Guanosine 3'-diphosphate 5'-triphosphate (R00429, EC 2.7.6.5). Catalysed by GTP diphosphokinase / guanosine-3',5'-bis(diphosphate) 3'-diphosphatase: Q1W73_12375.
- Guanosine 3'-diphosphate 5'-triphosphate <=> Guanosine 3',5'-bis(diphosphate). Guanosine 3'-diphosphate 5'-triphosphate + H2O <=> Guanosine 3',5'-bis(diphosphate) + Orthophosphate (R03409, EC 3.6.1.11, 3.6.1.40). Catalysed by exopolyphosphatase / guanosine-5'-triphosphate,3'-diphosphate pyrophosphatase: Q1W73_11580, Q1W73_11890.
- Guanosine 3',5'-bis(diphosphate) <=> GDP. Guanosine 3',5'-bis(diphosphate) + H2O <=> GDP + Diphosphate (R00336, EC 3.1.7.2). Catalysed by GTP diphosphokinase / guanosine-3',5'-bis(diphosphate) 3'-diphosphatase: Q1W73_12375.
- IDP <=> ITP. ATP + IDP <=> ADP + ITP (R00722, EC 2.7.4.6). Catalysed by nucleoside-diphosphate kinase: ndk.
- ITP => IMP. ITP + H2O <=> IMP + Diphosphate (R00720, EC 3.6.1.66). Catalysed by XTP/dITP diphosphohydrolase: rdgB; nucleoside triphosphate diphosphatase: mazG.
- alpha-D-Ribose 1-phosphate <=> D-Ribose 5-phosphate (R01057, EC 5.4.2.2). Catalysed by phosphomannomutase / phosphoglucomutase: Q1W73_06215.
- XTP => Xanthosine 5'-phosphate. XTP + H2O <=> Xanthosine 5'-phosphate + Diphosphate (R02720, EC 3.6.1.66). Catalysed by XTP/dITP diphosphohydrolase: rdgB.
- dIDP <=> dITP. ATP + dIDP <=> ADP + dITP (R03530, EC 2.7.4.6). Catalysed by nucleoside-diphosphate kinase: ndk.
- dITP => 2'-Deoxyinosine 5'-phosphate. dITP + H2O <=> 2'-Deoxyinosine 5'-phosphate + Diphosphate (R03531, EC 3.6.1.66). Catalysed by XTP/dITP diphosphohydrolase: rdgB.
- 2',3'-Cyclic AMP => 3'-AMP. 2',3'-Cyclic AMP + H2O <=> 3'-AMP (R03537, EC 3.1.4.16). Catalysed by 2',3'-cyclic-nucleotide 2'-phosphodiesterase: Q1W73_09010.
- 3'-AMP => Adenosine. 3'-AMP + H2O <=> Adenosine + Orthophosphate (R01562, EC 3.1.3.6). Catalysed by 5'/3'-nucleotidase: surE.
- 2',3'-Cyclic GMP => Guanosine 3'-phosphate. 2',3'-Cyclic GMP + H2O <=> Guanosine 3'-phosphate (R05135, EC 3.1.4.16). Catalysed by 2',3'-cyclic-nucleotide 2'-phosphodiesterase: Q1W73_09010.
- Guanosine 3'-phosphate => Guanosine. Guanosine 3'-phosphate + H2O <=> Guanosine + Orthophosphate (R02148, EC 3.1.3.6). Catalysed by 5'/3'-nucleotidase: surE.
- Sulfate => Adenylyl sulfate. ATP + Sulfate <=> Diphosphate + Adenylyl sulfate (R00529, EC 2.7.7.4). Catalysed by bifunctional enzyme CysN/CysC: cysN (Q1W73_03385); sulfate adenylyltransferase subunit 2: cysD (Q1W73_03380).
- Adenylyl sulfate => 3'-Phosphoadenylyl sulfate. ATP + Adenylyl sulfate <=> ADP + 3'-Phosphoadenylyl sulfate (R00509, EC 2.7.1.25). Catalysed by bifunctional enzyme CysN/CysC: cysN.

The pathway described above: Purine metabolism - Asticcacaulis sp. ZE23SCel15
KEGG pathway asti00230
Class: Metabolism > Nucleotide metabolism

Modules complete in this genome:
- De novo purine biosynthesis, PRPP + glutamine => IMP (M00048)
- Adenine ribonucleotide biosynthesis, IMP => ADP,ATP (M00049)
- Guanine ribonucleotide biosynthesis, IMP => GDP,GTP (M00050)
- Deoxyribonucleotide biosynthesis, ADP/GDP/CDP/UDP => dATP/dGTP/dCTP/dUTP (M00053)
- PRPP biosynthesis, ribose-5P => PRPP (M00005)
- Adenine ribonucleotide degradation, AMP => Urate (M00958)
